DTMP biosynthesis via salvage pathway in Leisingera methylohalidivorans DSM 14336

Class: Pyrimidine metabolism. Proteins placed by automatic annotation (unreviewed entries).

Sub-pathway: dTMP from thymine
Step 1 of 2: thymidine phosphorylase (EC 2.4.2.4); pyrimidine-nucleoside phosphorylase (EC 2.4.2.2). Genes: deoA (METH_07120, V9VT37)
  thymidine + phosphate = 2-deoxy-alpha-D-ribose 1-phosphate + thymine [RHEA:16037]
